Methionine biosynthesis in Fervidicoccus fontis Kam940

Genome GCF_000258425.1 (Crenarchaeota); 1 of 10 orthologous groups present.

- MetK2, Archaeal S-adenosylmethionine synthetase (COG1812; EC 2.5.1.6): FFONT_RS01445 (WP_014557433.1, 405 aa)
Not found in this genome: ThrA (COG0460), MetA (COG1897), MetC (COG0626), MET2 (COG2021), MET17 (COG2873), MetE (COG0620), MetH1 (COG0646), MetH2 (COG1410), MetK (COG0192)
